Organism: Lotus japonicus
Source: MapMan bin assignment (MapMan store resource 543)

Genes assigned to this bin (1):
- lotjagi3g1v0072000

MapMan bin: Photosynthesis > calvin cycle > ribulose-1,5-bisphosphat carboxylase/oxygenase (RuBisCo) activity > RuBisCo assembly > auxiliary co-chaperone (CPN10)
Identifier: 1.2.1.2.3
Parent bin: Photosynthesis > calvin cycle > ribulose-1,5-bisphosphat carboxylase/oxygenase (RuBisCo) activity > RuBisCo assembly
